# Nutrient uptake > metal homeostasis > iron > long-distance iron transport

Organism: Calamus simplicifolius
Source: MapMan bin assignment (PLAZA 5.0)

Nutrient uptake > metal homeostasis > iron > long-distance iron transport > ferric-citrate complex transporter (FRD) (2):
CALSI_Maker00001206, CALSI_Maker00041981

Nutrient uptake > metal homeostasis > iron > long-distance iron transport > ferric cation chelator protein (FPN) (1):
CALSI_Maker00040265

Nutrient uptake > metal homeostasis > iron > long-distance iron transport > metal chelator nicotianamine transporter (TCR) (4):
CALSI_Maker00007838, CALSI_Maker00013636, CALSI_Maker00021076, CALSI_Maker00039708

Identifier: 25.4.2.5
Parent bin: Nutrient uptake > metal homeostasis > iron
Child terms with annotated genes: Nutrient uptake > metal homeostasis > iron > long-distance iron transport > ferric-citrate complex transporter (FRD) (2); Nutrient uptake > metal homeostasis > iron > long-distance iron transport > ferric cation chelator protein (FPN) (1); Nutrient uptake > metal homeostasis > iron > long-distance iron transport > metal chelator nicotianamine transporter (TCR) (4)
